FAD biosynthesis in Paulinella micropora

Class: Cofactor biosynthesis. Proteins placed by automatic annotation (unreviewed entries).

Other members. Genes: MYN1_Chr_8 (PMYN1_Chma8, A0A1S6YH30)
